Alpha-ribazole biosynthesis in Falsigemmobacter intermedius

Class: Nucleoside biosynthesis. Proteins placed by automatic annotation (unreviewed entries).

Sub-pathway: alpha-ribazole from 5,6-dimethylbenzimidazole
Step 1 of 2: nicotinate-nucleotide--dimethylbenzimidazole phosphoribosyltransferase (EC 2.4.2.21). Genes: cobT (EP867_10090, A0A444MBE4)
  5,6-dimethylbenzimidazole + nicotinate beta-D-ribonucleotide = alpha-ribazole 5'-phosphate + nicotinate + H(+) [RHEA:11196]
